Purine synthesis in Proteus vulgaris KCTC 2579
Subsystem of AGORA2 Proteus vulgaris KCTC 2579, a genome-scale metabolic model of Proteus vulgaris KCTC 2579, version 2.01. It holds 10 reactions and 12 genes.
Reactions are grouped by the subsystem they have in other AGORA2 strains.

- N6-(1,2-Dicarboxyethyl)-AMP <=> AMP + Fumarate in the cytoplasm. adenylsuccinate lyase (EC 4.3.2.2), encoded by Proteus_vulgaris_KCTC_2579__.RAST.CDS.2904 or Proteus_vulgaris_KCTC_2579__.RAST.CDS.1134 or Proteus_vulgaris_KCTC_2579__.RAST.CDS.1426. Rhea 16856; KEGG R01083; MetaNetX MNXR95493.
- (S)-2-[5-Amino-1-(5-phospho-D-ribosyl)imidazole-4-carboxamido]succinate <=> 5-Amino-1-(5-Phospho-D-ribosyl)imidazole-4-carboxamide + Fumarate in the cytoplasm. adenylosuccinate lyase (EC 4.3.2.2), encoded by Proteus_vulgaris_KCTC_2579__.RAST.CDS.1426 or Proteus_vulgaris_KCTC_2579__.RAST.CDS.1134 or Proteus_vulgaris_KCTC_2579__.RAST.CDS.2904. MetaNetX MNXR95494.
- 10-Formyltetrahydrofolate + N1-(5-Phospho-D-ribosyl)glycinamide => N2-Formyl-N1-(5-phospho-D-ribosyl)glycinamide + H+ + 5,6,7,8-Tetrahydrofolate in the cytoplasm. phosphoribosylglycinamide formyltransferase, irreversible (EC 2.1.2.2), encoded by Proteus_vulgaris_KCTC_2579__.RAST.CDS.427. MetaNetX MNXR2551.
- ATP + N2-Formyl-N1-(5-phospho-D-ribosyl)glycinamide + L-glutamine + H2O => ADP + 2-(Formamido)-N1-(5-phospho-D-ribosyl)acetamidine + L-glutamate + H+ + phosphate in the cytoplasm. Phosphoribosylformylglycinamidine Synthase (EC 6.3.5.3), encoded by unknown gene and Proteus_vulgaris_KCTC_2579__.RAST.CDS.1529 and Proteus_vulgaris_KCTC_2579__.RAST.CDS.1529. MetaNetX MNXR103165.
- ATP + 2-(Formamido)-N1-(5-phospho-D-ribosyl)acetamidine => ADP + 5-amino-1-(5-phospho-D-ribosyl)imidazole + 2 H+ + phosphate in the cytoplasm. phosphoribosylaminoimidazole synthase (EC 6.3.3.1), encoded by Proteus_vulgaris_KCTC_2579__.RAST.CDS.428. MetaNetX MNXR103157.
- 5-amino-1-(5-phospho-D-ribosyl)imidazole + ATP + Bicarbonate => 5-amino-1-(5-phospho-D-ribosyl)imidazole-4-carboxylate + ADP + H+ + phosphate in the cytoplasm. Phosphoribosylaminoimidazole carboxylase (EC 4.1.1.21), encoded by Proteus_vulgaris_KCTC_2579__.RAST.CDS.1784 and Proteus_vulgaris_KCTC_2579__.RAST.CDS.1785. MetaNetX MNXR79878.
- 5-amino-1-(5-phospho-D-ribosyl)imidazole-4-carboxylate + L-aspartate + ATP => (S)-2-[5-Amino-1-(5-phospho-D-ribosyl)imidazole-4-carboxamido]succinate + ADP + H+ + phosphate in the cytoplasm. phosphoribosylaminoimidazolesuccinocarboxamide synthase (EC 6.3.2.6), encoded by Proteus_vulgaris_KCTC_2579__.RAST.CDS.442. MetaNetX MNXR103158.
- ATP + Formate + N1-(5-Phospho-D-ribosyl)glycinamide => ADP + N2-Formyl-N1-(5-phospho-D-ribosyl)glycinamide + H+ + phosphate in the cytoplasm. GAR transformylase-T (EC 2.1.2.-), encoded by Proteus_vulgaris_KCTC_2579__.RAST.CDS.1811. MetaNetX MNXR2552.
- L-glutamine + H2O + 5-Phospho-alpha-D-ribose 1-diphosphate => L-glutamate + Diphosphate + 5-Phospho-beta-D-ribosylamine in the cytoplasm. Glutamine Phosphoribosyldiphosphate Amidotransferase (EC 2.4.2.14), encoded by Proteus_vulgaris_KCTC_2579__.RAST.CDS.137. Rhea 14908; KEGG R01072; MetaNetX MNXR100287.
- ATP + Inosine => ADP + H+ + IMP in the cytoplasm. Insosine Kinase (EC 2.7.1.73), encoded by Proteus_vulgaris_KCTC_2579__.RAST.CDS.1804. Rhea 21143; KEGG R01131; MetaNetX MNXR100845.